EMBL GEMs Ehrlichia canis str Jake: Pentose phosphate pathway
Organism: Ehrlichia canis str Jake
7 reactions and 5 genes.
The model file names no subsystems; reactions are grouped by the subsystem or pathway that their identifiers have in BiGG, VMH, KEGG or MetaCyc, so a group may be only a fragment of its pathway.

1. Sedoheptulose 1,7-bisphosphate D-glyceraldehyde-3-phosphate-lyase (FBA3), EC 4.1.2.13
   Sedoheptulose 1,7-bisphosphate <=> Dihydroxyacetone phosphate + D-Erythrose 4-phosphate  (cytosol)

2. Transaldolase (TALA), EC 2.2.1.2
   Glyceraldehyde 3-phosphate + Sedoheptulose 7-phosphate <=> D-Erythrose 4-phosphate + D-Fructose 6-phosphate  (cytosol)
   Genes: WP_011304576.1

3. Transketolase (TKT2), EC 2.2.1.1
   D-Erythrose 4-phosphate + D-Xylulose 5-phosphate <=> D-Fructose 6-phosphate + Glyceraldehyde 3-phosphate  (cytosol)
   Genes: WP_011304674.1

4. Transketolase (TKT1), EC 2.2.1.1
   Alpha-D-Ribose 5-phosphate + D-Xylulose 5-phosphate <=> Glyceraldehyde 3-phosphate + Sedoheptulose 7-phosphate  (cytosol)
   Genes: WP_011304674.1

5. Ribose-5-phosphate isomerase (RPI), EC 5.3.1.6
   Alpha-D-Ribose 5-phosphate <=> D-Ribulose 5-phosphate  (cytosol)
   Genes: WP_011304522.1

6. Ribulose 5-phosphate 3-epimerase (RPE), EC 5.1.3.1
   D-Ribulose 5-phosphate <=> D-Xylulose 5-phosphate  (cytosol)
   Genes: WP_044262098.1

7. Sedoheptulose-bisphosphatase (SBP), EC 3.1.3.37
   H2O + Sedoheptulose 1,7-bisphosphate => Phosphate + Sedoheptulose 7-phosphate  (cytosol)
   Genes: WP_011304763.1

Genes: WP_044262098.1, WP_011304522.1, WP_011304763.1, WP_011304576.1, WP_011304674.1